Pathway: Teichoic acid biosynthesis - Thermincola carboxydiphila
KEGG pathway tjr00552
Organism: Thermincola carboxydiphila (Prokaryotes > Bacteria > Clostridia > Thermincola)
The steps and any description are KEGG's general ones. This genome's genes are matched to them by orthology.
Class: Metabolism > Glycan biosynthesis and metabolism

[Reactions]
di-trans,poly-cis-Undecaprenyl diphosphate => di-trans,poly-cis-Undecaprenyl phosphate. di-trans,poly-cis-Undecaprenyl diphosphate + H2O <=> di-trans,poly-cis-Undecaprenyl phosphate + Orthophosphate (R05627, EC 3.6.1.27). Catalysed by undecaprenyl-diphosphatase: TherJR_1405.
UDP-N-acetyl-D-glucosamine + di-trans,poly-cis-Undecaprenyl phosphate => N-Acetyl-alpha-D-glucosaminyl-diphospho-ditrans,octacis-undecaprenol. UDP-N-acetyl-D-glucosamine + di-trans,poly-cis-Undecaprenyl phosphate <=> N-Acetyl-alpha-D-glucosaminyl-diphospho-ditrans,octacis-undecaprenol + UMP (R12859, EC 2.7.8.33). Catalysed by UDP-GlcNAc:undecaprenyl-phosphate/decaprenyl-phosphate GlcNAc-1-phosphate transferase: TherJR_2821, TherJR_1685.
N-Acetyl-alpha-D-glucosaminyl-diphospho-ditrans,octacis-undecaprenol + UDP-N-acetyl-D-mannosamine => N-Acetyl-beta-D-mannosaminyl-(1->4)-N-acetyl-alpha-D-glucosaminyl-diphospho-ditrans,octacis-undecaprenol. UDP-N-acetyl-D-mannosamine + N-Acetyl-alpha-D-glucosaminyl-diphospho-ditrans,octacis-undecaprenol <=> N-Acetyl-beta-D-mannosaminyl-(1->4)-N-acetyl-alpha-D-glucosaminyl-diphospho-ditrans,octacis-undecaprenol + UDP (R06129, EC 2.4.1.187). Catalysed by N-acetylglucosaminyldiphosphoundecaprenol N-acetyl-beta-D-mannosaminyltransferase: TherJR_2827.
UDP-D-glucose + 1,2-Diacyl-sn-glycerol => beta-Glc-DAG. UDP-D-glucose + 1,2-Diacyl-sn-glycerol <=> UDP + beta-Glc-DAG (R12898, EC 2.4.1.315). Catalysed by processive 1,2-diacylglycerol beta-glucosyltransferase: TherJR_1332, TherJR_0474.
UDP-D-glucose + beta-Glc-DAG => Glc2-DAG. UDP-D-glucose + beta-Glc-DAG <=> UDP + Glc2-DAG (R12899, EC 2.4.1.315). Catalysed by processive 1,2-diacylglycerol beta-glucosyltransferase: TherJR_1332, TherJR_0474.
Phosphatidylglycerol + Glc2-DAG => GroP-Glc2DAG. Phosphatidylglycerol + Glc2-DAG <=> 1,2-Diacyl-sn-glycerol + GroP-Glc2DAG (R12900, EC 2.7.8.20). Catalysed by lipoteichoic acid synthase: TherJR_1412, TherJR_2850.
Phosphatidylglycerol + GroP-Glc2DAG => Polyglycerolphosphate lipoteichoic acid. n Phosphatidylglycerol + GroP-Glc2DAG <=> n 1,2-Diacyl-sn-glycerol + Polyglycerolphosphate lipoteichoic acid (R12901). Catalysed by lipoteichoic acid synthase: TherJR_1412, TherJR_2850.
Phosphatidylglycerol + GroP-Gal-Glc-DAG => Polyglycerolphosphate lipoteichoic acid. n Phosphatidylglycerol + GroP-Gal-Glc-DAG <=> n 1,2-Diacyl-sn-glycerol + Polyglycerolphosphate lipoteichoic acid (R12813). Catalysed by lipoteichoic acid synthase: TherJR_1412, TherJR_2850.

[Other genes on the map]
TherJR_2828: cell envelope-related transcriptional attenuator [K01005; EC 2.7.8.-]
TherJR_2876: cell envelope-related transcriptional attenuator [K01005; EC 2.7.8.-]
